Pectin biosynthesis in Gossypium darwinii

Class: Glycan metabolism. Proteins placed by automatic annotation (unreviewed entries).

Other members. Genes: ES288_D13G066500v1 (A0A5D1ZV48), ES288_D13G178400v1 (A0A5D2A0D9), ES288_D12G063900v1 (A0A5D2A5B5), ES288_D11G040600v1 (A0A5D2AGW7), ES288_D11G082200v1 (A0A5D2AHC2), ES288_D11G095500v1 (A0A5D2AJ91), ES288_D11G146600v1 (A0A5D2AJX4), ES288_D09G253300v1 (A0A5D2BCY9), ES288_D08G078000v1 (A0A5D2BHR9), ES288_D08G237800v1 (A0A5D2BMI8), ES288_D08G171300v1 (A0A5D2BMW5), ES288_D07G173500v1 (A0A5D2BWM9), ES288_D07G191000v1 (A0A5D2BXB3), ES288_D07G255900v1 (A0A5D2BZC9), ES288_D07G108700v1 (A0A5D2BZI5), ES288_D07G217800v1 (A0A5D2C0I0), ES288_D06G204700v1 (A0A5D2CAH7), ES288_D05G195800v1 (A0A5D2CHZ0), ES288_D04G045400v1 (A0A5D2CT18), ES288_D04G052900v1 (A0A5D2CTC8), ES288_D04G177900v1 (A0A5D2D233), ES288_D02G136000v1 (A0A5D2DCP0), ES288_D01G014500v1 (A0A5D2DLG4), ES288_D01G083700v1 (A0A5D2DMW8), ES288_A13G072500v1 (A0A5D2DXA4), ES288_A13G168000v1 (A0A5D2E0V0), ES288_A12G062500v1 (A0A5D2E7H1), ES288_A11G041000v1 (A0A5D2EHB5), ES288_A11G083100v1 (A0A5D2EIU0), ES288_A11G095500v1 (A0A5D2EK41), ES288_A11G146000v1 (A0A5D2EK76), ES288_A09G012900v1 (A0A5D2F5X3), ES288_A09G252300v1 (A0A5D2FEU7), ES288_A08G073200v1 (A0A5D2FHX2), ES288_A08G220800v1 (A0A5D2FM95), ES288_A08G152600v1 (A0A5D2FPF9), ES288_A07G108300v1 (A0A5D2FW42), ES288_A07G209300v1 (A0A5D2FYM0), ES288_A07G185600v1 (A0A5D2FYN3), ES288_A07G246600v1 (A0A5D2G0D3), ES288_A06G192600v1 (A0A5D2G8C7), ES288_A05G188600v1 (A0A5D2GGY9), ES288_A05G415400v1 (A0A5D2GQM6), ES288_A05G423200v1 (A0A5D2GSL2), ES288_A04G141900v1 (A0A5D2GZ74), ES288_A02G100700v1 (A0A5D2HCK0), ES288_A01G015300v1 (A0A5D2HH01), ES288_A01G082500v1 (A0A5D2HJ25)
